Pathway: Arginine and proline metabolism - Hyphococcus formosus
KEGG pathway hfo00330
Organism: Hyphococcus formosus (Prokaryotes > Bacteria > Alphaproteobacteria > Hyphococcus)
Derived from the reference map by orthology, which does not show that the pathway is active here.
Only part of this genome's gene assignments is listed here.
Class: Metabolism > Amino acid metabolism

## Proline biosynthesis, glutamate => proline (module M00015, complete in this genome)
Step 1: L-Glutamate => L-Glutamyl 5-phosphate. ATP + L-Glutamate <=> ADP + L-Glutamyl 5-phosphate (R00239, EC 2.7.2.11). Catalysed by glutamate 5-kinase: proB (ABFZ83_02985).
Step 2: L-Glutamyl 5-phosphate => L-Glutamate 5-semialdehyde. Reaction R03313.
Step 3: L-Glutamate 5-semialdehyde <=> (S)-1-Pyrroline-5-carboxylate. L-Glutamate 5-semialdehyde <=> (S)-1-Pyrroline-5-carboxylate + H2O (R03314). Non-enzymatic.
Step 4: (S)-1-Pyrroline-5-carboxylate <=> L-Proline. L-Proline + NADP+ <=> (S)-1-Pyrroline-5-carboxylate + NADPH + H+ (R01251, EC 1.5.1.2). Catalysed by pyrroline-5-carboxylate reductase: proC (ABFZ83_07030).

## Proline degradation, proline => glutamate (module M00970, complete in this genome)
Step 1: L-Proline => (S)-1-Pyrroline-5-carboxylate. L-Proline + Quinone <=> (S)-1-Pyrroline-5-carboxylate + Hydroquinone (R01253, EC 1.5.5.2). Catalysed by RHH-type transcriptional regulator, proline utilization regulon repressor / proline dehydrogenase / delta 1-pyrroline-5-carboxylate dehydrogenase: putA (ABFZ83_05210).
Step 2: (S)-1-Pyrroline-5-carboxylate <=> L-Glutamate 5-semialdehyde. L-Glutamate 5-semialdehyde <=> (S)-1-Pyrroline-5-carboxylate + H2O (R03314). Non-enzymatic.
Step 3: L-Glutamate 5-semialdehyde => L-Glutamate. L-Glutamate 5-semialdehyde + NADP+ + H2O <=> L-Glutamate + NADPH + H+ (R13148, EC 1.2.1.88). Catalysed by RHH-type transcriptional regulator, proline utilization regulon repressor / proline dehydrogenase / delta 1-pyrroline-5-carboxylate dehydrogenase: putA.

## Further reactions
N2-Succinyl-L-arginine => N2-Succinyl-L-ornithine. N2-Succinyl-L-arginine + 2 H2O <=> N2-Succinyl-L-ornithine + CO2 + 2 Ammonia (R04189, EC 3.5.3.23). Catalysed by succinylarginine dihydrolase: astB (ABFZ83_03295).
N-Succinyl-L-glutamate 5-semialdehyde => N-Succinyl-L-glutamate. N-Succinyl-L-glutamate 5-semialdehyde + NAD+ + H2O <=> N-Succinyl-L-glutamate + NADH + H+ (R05049, EC 1.2.1.71). Catalysed by succinylglutamic semialdehyde dehydrogenase: astD (ABFZ83_03290).
Agmatine => Putrescine. Agmatine + H2O <=> Putrescine + Urea (R01157, EC 3.5.3.11). Catalysed by agmatinase: speB (ABFZ83_07000).
(S)-1-Pyrroline-5-carboxylate <=> L-Proline. L-Proline + NAD+ <=> (S)-1-Pyrroline-5-carboxylate + NADH + H+ (R01248, EC 1.5.1.2). Catalysed by pyrroline-5-carboxylate reductase: proC.
N-Carbamoylputrescine => Putrescine. N-Carbamoylputrescine + H2O <=> Putrescine + CO2 + Ammonia (R01152, EC 3.5.1.53). Catalysed by N-carbamoylputrescine amidase: aguB (ABFZ83_10635).
L-Glutamate 5-semialdehyde => L-Glutamate. L-Glutamate 5-semialdehyde + NAD+ + H2O <=> L-Glutamate + NADH + H+ (R00245, EC 1.2.1.88). Catalysed by RHH-type transcriptional regulator, proline utilization regulon repressor / proline dehydrogenase / delta 1-pyrroline-5-carboxylate dehydrogenase: putA.
(S)-1-Pyrroline-5-carboxylate => L-Glutamate. (S)-1-Pyrroline-5-carboxylate + NAD+ + 2 H2O <=> L-Glutamate + NADH + H+ (R00707, EC 1.2.1.88). Catalysed by RHH-type transcriptional regulator, proline utilization regulon repressor / proline dehydrogenase / delta 1-pyrroline-5-carboxylate dehydrogenase: putA.
L-1-Pyrroline-3-hydroxy-5-carboxylate => Hydroxyproline. Hydroxyproline + NAD+ <=> L-1-Pyrroline-3-hydroxy-5-carboxylate + NADH + H+ (R03291, EC 1.5.1.2). Catalysed by pyrroline-5-carboxylate reductase: proC.
L-1-Pyrroline-3-hydroxy-5-carboxylate => Hydroxyproline. Hydroxyproline + NADP+ <=> L-1-Pyrroline-3-hydroxy-5-carboxylate + NADPH + H+ (R03293, EC 1.5.1.2). Catalysed by pyrroline-5-carboxylate reductase: proC.
L-4-Hydroxyglutamate semialdehyde => L-erythro-4-Hydroxyglutamate. L-erythro-4-Hydroxyglutamate + NADH + H+ <=> L-4-Hydroxyglutamate semialdehyde + NAD+ + H2O (R05051, EC 1.2.1.88). Catalysed by RHH-type transcriptional regulator, proline utilization regulon repressor / proline dehydrogenase / delta 1-pyrroline-5-carboxylate dehydrogenase: putA.
L-erythro-4-Hydroxyglutamate => (4R)-4-Hydroxy-2-oxoglutarate. L-erythro-4-Hydroxyglutamate + 2-Oxoglutarate <=> (4R)-4-Hydroxy-2-oxoglutarate + L-Glutamate (R05052, EC 2.6.1.1). Catalysed by aspartate aminotransferase: ABFZ83_07095.
L-1-Pyrroline-3-hydroxy-5-carboxylate => L-erythro-4-Hydroxyglutamate. L-1-Pyrroline-3-hydroxy-5-carboxylate + NAD+ + 2 H2O <=> L-erythro-4-Hydroxyglutamate + NADH + H+ (R04444, EC 1.2.1.88). Catalysed by RHH-type transcriptional regulator, proline utilization regulon repressor / proline dehydrogenase / delta 1-pyrroline-5-carboxylate dehydrogenase: putA.
L-1-Pyrroline-3-hydroxy-5-carboxylate => L-erythro-4-Hydroxyglutamate. L-1-Pyrroline-3-hydroxy-5-carboxylate + NADP+ + 2 H2O <=> L-erythro-4-Hydroxyglutamate + NADPH + H+ (R04445, EC 1.2.1.88). Catalysed by RHH-type transcriptional regulator, proline utilization regulon repressor / proline dehydrogenase / delta 1-pyrroline-5-carboxylate dehydrogenase: putA.
Peptide => L-Proline. Peptide + H2O <=> L-Proline + Peptide (R00135, EC 3.4.11.5). Catalysed by proline iminopeptidase: pip (ABFZ83_11570).

## Modules complete in this genome
Proline biosynthesis, glutamate => proline (M00015)
Proline degradation, proline => glutamate (M00970)
